Organism: Davidia involucrata
Source: MapMan bin assignment (PLAZA 5.0)

Dehydrogenase (2):
Dinv34874, Dinv33903

Delta-1-pyrroline-5-carboxylate dehydrogenase (2):
Dinv19925, Dinv38674

MapMan bin: Amino acid metabolism > degradation > proline
Identifier: 4.2.3
Parent bin: Amino acid metabolism > degradation
Child terms with annotated genes: Amino acid metabolism > degradation > proline > proline dehydrogenase (2); Amino acid metabolism > degradation > proline > delta-1-pyrroline-5-carboxylate dehydrogenase (2)
